# K4BSF7
Organism: Solanum lycopersicum

Ligands in cell-cell communication lists:
K4C1Q6: listed by PlantPhoneDB; from orthologs
LeEXP2: listed by PlantPhoneDB; from orthologs